A KEGG organism pathway
Organism: Pandoraea commovens (Prokaryotes > Bacteria > Betaproteobacteria > Pandoraea)
Projected from a reference pathway through KEGG orthologs, so not all of it need apply to this organism.

## Reaction sequence 1
1) D-Glucose 1-phosphate => dTDP-glucose. dTTP + D-Glucose 1-phosphate <=> Diphosphate + dTDP-glucose (R02328, EC 2.7.7.24). Catalysed by glucose-1-phosphate thymidylyltransferase: rfbA (NTU39_20595).
2) dTDP-glucose => dTDP-4-oxo-6-deoxy-D-glucose. dTDP-glucose <=> dTDP-4-oxo-6-deoxy-D-glucose + H2O (R06513, EC 4.2.1.46). Catalysed by dTDP-glucose 4,6-dehydratase: rfbB (NTU39_20600), NTU39_23155.
3) dTDP-4-oxo-6-deoxy-D-glucose <=> dTDP-4-dehydro-beta-L-rhamnose (R06514, EC 5.1.3.13). Catalysed by dTDP-4-dehydrorhamnose 3,5-epimerase: rfbC (NTU39_20590).
4) dTDP-4-dehydro-beta-L-rhamnose => dTDP-L-rhamnose. dTDP-L-rhamnose + NADP+ <=> dTDP-4-dehydro-beta-L-rhamnose + NADPH + H+ (R02777, EC 1.1.1.133). Catalysed by dTDP-4-dehydrorhamnose reductase: rfbD (NTU39_11415).

## Further reactions
D-Glucose 1-phosphate <=> D-Glucose 6-phosphate (R08639, EC 5.4.2.2). Catalysed by phosphoglucomutase: pgm (NTU39_13365); phosphomannomutase / phosphoglucomutase: NTU39_22990.
1D-myo-Inositol 3-phosphate => myo-Inositol. 1D-myo-Inositol 3-phosphate + H2O <=> myo-Inositol + Orthophosphate (R01187, EC 3.1.3.25). Catalysed by myo-inositol-1(or 4)-monophosphatase: NTU39_09315, NTU39_10710, NTU39_13910.
D-Glucose => D-Glucose 6-phosphate. ATP + D-Glucose <=> ADP + D-Glucose 6-phosphate (R00299, EC 2.7.1.2). Catalysed by glucokinase: NTU39_06800.

This pathway is Streptomycin biosynthesis - Pandoraea commovens.
KEGG pathway pcom00521
Class: Metabolism > Biosynthesis of other secondary metabolites

## Modules complete in this genome
dTDP-L-Rha biosynthesis, Glc-1P => dTDP-L-Rha (M00793)
